Organism: Rhizobium grahamii CCGE 502. Proteins placed by automatic annotation (unreviewed entries).

Sub-pathway: XMP from xanthine
Step 1 of 1: xanthine phosphoribosyltransferase (EC 2.4.2.22); hypoxanthine phosphoribosyltransferase (EC 2.4.2.8). Genes: gpt (RGCCGE502_08196, S3HJK2)
  XMP + diphosphate = xanthine + 5-phospho-alpha-D-ribose 1-diphosphate [RHEA:10800]
  GMP + diphosphate = guanine + 5-phospho-alpha-D-ribose 1-diphosphate [RHEA:25424]
  IMP + diphosphate = hypoxanthine + 5-phospho-alpha-D-ribose 1-diphosphate [RHEA:17973]

Pathway: XMP biosynthesis via salvage pathway (purine metabolism) in Rhizobium grahamii CCGE 502.
